Riboflavin/FAD biosynthesis in Berryella intestinalis 68-1-3

Genome GCF_000814825.1 (Actinomycetota); 2 of 12 orthologous groups present.

- ArfB, 2-amino-5-formylamino-6-ribosylaminopyrimidin-4-one 5'-monophosphate deformylase (COG1402; EC 3.5.1.102): JI75_RS00570 (WP_039687971.1, 268 aa)
- RibF1, FAD synthase (COG0196; EC 2.7.7.2): JI75_RS03710 (WP_039688851.1, 308 aa)
Not found in this genome: ribA (COG0807), gch3 (COG2429), RibD1 (COG0117), RibD2 (COG1985), RibB (COG0108), RibE (COG0054), RibC (COG0307), RibCA (COG1731), RifK (COG1339), RibL (COG0615)
